purine nucleotides degradation I (plants)

Organism: Eutrema salsugineum
Source: EsalsugineumCyc enzyme list, placed on PMN pathways by enzyme name (computationally predicted pathway/genome database)

Identifier: PWY-5044
Synonyms: purine nucleotide catabolism (aerobic)
Pathway class: Purine Nucleotide Degradation
Sub-pathways: superpathway of guanosine nucleotides degradation (plants); adenosine nucleotides degradation I
Linked pathways: urate -> urate conversion to allantoin I
Evidence in the reference record: curator inference

Summary (from the reference record of this pathway):
In most plants, purine nucleotides are completely degraded to CO2 and ammonia via the ureides (S)-(+)-allantoin and allantoate. This degradation proceeds via the intermediates xanthine and urate. The initial step of AMP degradation is the conversion of AMP to IMP, which is converted to xanthine in two alternative routes, via xanthosine or hypoxanthine. The initial step of GMP degradation is the conversion of GMP to guanosine, which is also degraded to xanthine in two ways, via guanine or xanthosine. Studies in tea leaves and cultured Catharanthus roseus cells showed that guanosine deaminase activity was much higher than that of guanine deaminase. It indicates the degradation pathway of GMP via xanthosine is likely to be the major route. Xanthine is then converted to urate by xanthine dehydrogenase [PMID 14726515]. The product of this pathway, urate, is converted to to (S)-(+)-allantoin as described in urate degradation to allantoin I. The plant pathway is very similar to that found in mammals. However, mammals do not have the enzyme guanosine deaminase (EC 3.5.4.15) [PMID 14725335] (see purine nucleotides degradation II (aerobic)).

Steps:
[guanosine nucleotides degradation II]
1. GMP + H2O => guanosine + phosphate (EC 3.1.3.5; RXN-7609)
   no enzyme is linked to this step in the database
2. guanosine + H2O => D-ribofuranose + guanine (EC 3.2.2.1; RXN0-366)
   no enzyme is linked to this step in the database
3. H+ + H2O + guanine => xanthine + ammonium (EC 3.5.4.3; GUANINE-DEAMINASE-RXN)
   enzyme: guanine deaminase, encoded by THHALV10004982M.G
4. xanthine + NAD+ + H2O <=> urate + NADH + H+ (EC 1.17.1.4; RXN0-901)
   enzyme: xanthine:NAD+ oxidoreductase, encoded by THHALV10024224M.G
[guanosine nucleotides degradation I]
5. H+ + H2O + guanosine => ammonium + xanthosine (EC 3.5.4.15; GUANOSINE-DEAMINASE-RXN)
   no enzyme is linked to this step in the database
   follows step 1
6. xanthosine + H2O => D-ribofuranose + xanthine (EC 3.2.2.1; RXN0-363)
   no enzyme is linked to this step in the database
[adenosine nucleotides degradation I]
7. H+ + AMP + H2O => IMP + ammonium (EC 3.5.4.17, 3.5.4.6; AMP-DEAMINASE-RXN)
   enzyme: AMP deaminase, encoded by THHALV10016246M.G
8. IMP + H2O + NAD+ <=> XMP + NADH + H+ (EC 1.1.1.205; IMP-DEHYDROG-RXN)
   enzyme: inosine 5'-monophosphate dehydrogenase, encoded by THHALV10018438M.G, THHALV10007432M.G
9. XMP + H2O => xanthosine + phosphate (EC 3.1.3.5; XMPXAN-RXN)
   no enzyme is linked to this step in the database
10. IMP + H2O => inosine + phosphate (EC 3.1.3.99, 3.1.3.5; RXN-7607)
   no enzyme is linked to this step in the database
   follows step 7
11. inosine + H2O => D-ribofuranose + hypoxanthine (EC 3.2.2.2; INOSINE-NUCLEOSIDASE-RXN)
   enzyme: inosine nucleosidase, encoded by THHALV10012637M.G, THHALV10008223M.G, THHALV10016893M.G
12. hypoxanthine + NAD+ + H2O => xanthine + NADH + H+ (EC 1.17.1.4; RXN-7682)
   enzyme: hypoxanthine hydroxylase, encoded by THHALV10024224M.G

Genes (8): THHALV10004982M.G, THHALV10024224M.G, THHALV10016246M.G, THHALV10018438M.G, THHALV10007432M.G, THHALV10012637M.G, THHALV10008223M.G, THHALV10016893M.G
